Organism: Allium sativum
Source: MapMan bin assignment (PLAZA 5.0)

Basal transcription factor (10):
Asa4G00555, Asa3G01529, Asa6G06170, Asa1G01061, Asa3G01859, Asa6G06082, Asa4G02018, Asa2G02511, Asa7G03848, Asa3G01528

Transcription factor (106):
Asa0G00280, Asa0G00789, Asa0G00923, Asa0G02064, Asa0G02745, Asa0G03800, Asa0G03817, Asa0G03818, Asa0G03834, Asa0G04492, Asa0G04493, Asa0G04540, Asa1G00188, Asa1G00197, Asa1G00199, Asa1G00201, Asa1G00205, Asa1G00211, Asa1G00214, Asa1G00216, Asa1G00217, Asa1G02227, Asa1G02536, Asa1G02539, Asa1G04728,
Asa2G00057, Asa2G00844, Asa2G01696, Asa2G02595, Asa2G03626, Asa2G04773, Asa2G04774, Asa2G05062, Asa2G05430, Asa2G05446, Asa2G05448, Asa2G05924, Asa2G06485, Asa2G06793, Asa2G07344, Asa2G07345, Asa2G07346, Asa2G07351, Asa2G07356, Asa2G07358, Asa2G07360, Asa2G07362, Asa3G00316, Asa3G00317, Asa3G00319,
Asa3G00320, Asa3G00321, Asa3G00323, Asa3G00679, Asa3G00681, Asa3G00686, Asa3G00961, Asa3G04232, Asa3G04234, Asa3G04236, Asa3G04942, Asa4G01044, Asa4G03209, Asa4G03457, Asa4G05504, Asa4G05505, Asa4G06139, Asa5G02013, Asa5G03356, Asa5G03357, Asa5G03358, Asa5G03359, Asa5G04989, Asa6G00019, Asa6G00089,
Asa6G00881, Asa6G01473, Asa6G01474, Asa6G02067, Asa6G02068, Asa6G02079, Asa6G02083, Asa6G02086, Asa6G02691, Asa6G03025, Asa6G06009, Asa6G07126, Asa6G07127, Asa6G07128, Asa7G00886, Asa7G01153, Asa7G01154, Asa7G01244, Asa7G02161, Asa7G03353, Asa7G06652, Asa7G06799, Asa7G06910, Asa8G00160, Asa8G00632,
Asa8G01133, Asa8G01600, Asa8G01601, Asa8G02534, Asa8G02987, Asa8G03524

MapMan bin: RNA biosynthesis > organelle machinery > transcriptional regulation
Identifier: 15.6.2
Parent bin: RNA biosynthesis > organelle machinery
Child terms with annotated genes: RNA biosynthesis > organelle machinery > transcriptional regulation > basal transcription factor (Sigma) (10); RNA biosynthesis > organelle machinery > transcriptional regulation > transcription factor (mTERF) (106)
